Organism: Corynebacterium doosanense CAU 212 = DSM 45436. Proteins placed by automatic annotation (unreviewed entries).

Member: tRNA-guanosine(34) preQ1 transglycosylase (EC 2.4.2.29). Genes: tgt (CDOO_01385, A0A097ID78)
  7-aminomethyl-7-carbaguanine + guanosine(34) in tRNA = 7-aminomethyl-7-carbaguanosine(34) in tRNA + guanine [RHEA:24104]

Pathway: tRNA-queuosine biosynthesis (trna modification) in Corynebacterium doosanense CAU 212 = DSM 45436.
